COX reactions

Organism: Danio rerio
Source: Reactome R-DRE-140180; GO: prostanoid metabolic process (GO:0006692)

Inferred computationally, by protein orthology, from the curated human pathway; names of forms and residue numbers follow that pathway's proteins.

References, PMID: 10966456

Parent pathway: Phase I - Functionalization of compounds

Steps in order:

Reaction 1: Arachidonate oxidised to PGG2
Reaction: AA + 2 O2 -> PGG2
Compartment: endoplasmic reticulum lumen
Catalysed by: PTGS1 dimer [endoplasmic reticulum membrane], prostaglandin-endoperoxide synthase activity (EC 1.14.99.1)
Where:
  AA = arachidonate
  PGG2 = prostaglandin G2(1-)
  PTGS1 dimer = complex of 2 PTGS1, heme b
References, PMID: 4776443, 4521806
Follows, from another pathway: PLA2G4A (cPLA2) hydrolyzes phosphatidylcholine (in Arachidonate metabolism)
Leads to: step 2

Reaction 2: PGG2 is reduced to PGH2 by PTGS1
Reaction: AH2 + PGG2 -> A + PGH2 + H2O
Compartment: endoplasmic reticulum lumen
Catalysed by: PTGS1 dimer [endoplasmic reticulum membrane], peroxidase activity (EC 1.11.1.7)
Where:
  AH2 = hydrogen donor
  A = hydrogen acceptor
  PGH2 = prostaglandin H2(1-)
References, PMID: 9139685, 4514999, 1380156, 7947975
Leads on, in another pathway, to: PGH2 is degraded to 12S-HHT and MDA by TBXAS1 (in Synthesis of Prostaglandins (PG) and Thromboxanes (TX)); PTGIS, CYP8A1 isomerise PGH2 to PGI2 (in Synthesis of Prostaglandins (PG) and Thromboxanes (TX)); PGH2 is isomerised to PGD2 by PTGDS (in Synthesis of Prostaglandins (PG) and Thromboxanes (TX)); TBXAS1 isomerises PGH2 to TXA2 (in Synthesis of Prostaglandins (PG) and Thromboxanes (TX))

Members (1): ptgs1